Pathway: Circadian rhythm - fly - Ochotona princeps (American pika)
KEGG pathway opi04711
Organism: Ochotona princeps (American pika) (Eukaryotes > Animals > Mammals > Lagomorpha)
Genes are placed on KEGG's reference pathway by orthology. The organism may not use every step.
Class: Organismal Systems > Environmental adaptation

Circadian rhythm is an internal biological clock, which enables to sustain an approximately 24-hour rhythm in the absence of environmental cues. In the fruit fly Drosophila melanogaster, seven genes that contribute to the central clock function are known: period (per), timeless (tim), Clock (Clk), cycle (cyc), vrille (vri), double-time (dbt), and shaggy (sgg). The core of the circadian clock consists of molecular feedback loops where per and tim gene products (PER and TIM proteins) eventually turn off their own transcription. The CLK/CYC heterodimer activates transcription of per and tim genes, while the PER and TIM repressor proteins accumulate in the cytoplasm. After nuclear entry of PER and TIM, transcription is inhibited by direct binding of the PER/TIM heterodimer to the CLK/CYC heterodimer. This shutoff lasts until the PER and TIM proteins are degraded allowing a new round of transcription to occur.

Interactions and regulation (reference wiring, genes placed by orthology):
CSNK1E phosphorylates PER2.
PER2 activates the complex of CSNK1E + PER2.
The complex of CSNK1E + PER2 changes state to the complex of CSNK1E + PER2.
The complex of CSNK1E + PER2 changes state to the complex of CSNK1E + PER2.
The complex of CSNK1E + PER2 inhibits the complex of BMAL1 + CLOCK.
The complex of BMAL1 + CLOCK induces expression of PER2 and HLF.
HLF induces expression of CLOCK and BMAL1.
The complex of LSM12 + ATXN2L/ATXN2 indirectly activates PER2.

Genes:
CLOCK (101536193): circadian locomoter output cycles protein kaput [K02223; EC 2.3.1.48]
BMAL1 (101523710): aryl hydrocarbon receptor nuclear translocator-like protein 1 isoform X1 [K02296]
PER2 (101516229): LOW QUALITY PROTEIN: period circadian protein homolog 2 [K02633]
GSK3B (101533693): glycogen synthase kinase-3 beta isoform X1 [K03083; EC 2.7.11.26]
CSNK1E (101525679): casein kinase I isoform X1 [K08960; EC 2.7.11.1]
HLF (101518004): hepatic leukemia factor [K09057]
ATXN2L (101529451): ataxin-2 [K23625]
ATXN2 (101531380): ataxin-2 [K23625]
LSM12 (101525789): protein LSM12 [K23643]
